Lipoprotein biosynthesis (diacylglyceryl transfer) in Pseudoduganella lutea

Class: Protein modification. Proteins placed by automatic annotation (unreviewed entries).

Member: phosphatidylglycerol--prolipoprotein diacylglyceryl transferase (EC 2.5.1.145). Genes: lgt (EWM63_18360, A0A4P6KZY5)
  L-cysteinyl-[prolipoprotein] + a 1,2-diacyl-sn-glycero-3-phospho-(1'-sn-glycerol) = an S-1,2-diacyl-sn-glyceryl-L-cysteinyl-[prolipoprotein] + sn-glycerol 1-phosphate + H(+) [RHEA:56712]
